Nucleotide metabolism

Organism: Secale cereale
Source: Plant Reactome R-SCR-5655149; GO: nucleotide metabolic process (GO:0009117)

Inferred computationally, by protein orthology, from the curated rice pathway; names of forms and residue numbers follow that pathway's proteins.

Parent pathway: Metabolism and regulation
Child pathways:
- PRPP biosynthesis I
- Ureide biosynthesis

Participating genes (sub-pathways included) (12): SECCE1Rv1G0029330, SECCE3Rv1G0188810, SECCE3Rv1G0200200, SECCE4Rv1G0228340, SECCE5Rv1G0314910, SECCE5Rv1G0357170, SECCE6Rv1G0377870, SECCE6Rv1G0404530, SECCE7Rv1G0478780, SECCE7Rv1G0480270, SECCE7Rv1G0504940, SECCEUnv1G0531090